A KEGG organism pathway
Organism: Scedosporium apiospermum (Eukaryotes > Fungi > Ascomycetes > Sordariomycetes)
The steps and any description are KEGG's general ones. This genome's genes are matched to them by orthology.

Genes:
* SAPIO_CDS8208: putative ATP-dependent DNA helicase [K03657; EC 5.6.2.4]
* SAPIO_CDS3010: hypothetical protein [K03868; EC 2.3.2.32]
* SAPIO_CDS2181: Ubiquitin ligase subunit [K10609]
* SAPIO_CDS7528: hypothetical protein [K10610]
* SAPIO_CDS7548: Uncharacterized protein [K10838]
* SAPIO_CDS1707: hypothetical protein [K10839]
* SAPIO_CDS8634: Uncharacterized protein [K10570]
* SAPIO_CDS7770: DNA repair protein rhp26 [K10841]
* SAPIO_CDS5515: DNA-directed RNA polymerase II subunit rpb1 [K03006; EC 2.7.7.6]
* SAPIO_CDS8564: DNA-directed RNA polymerase II subunit RPB2 [K03010; EC 2.7.7.6]
* SAPIO_CDS1021: DNA-directed RNA polymerase II subunit RPB3 [K03011]
* SAPIO_CDS3528: hypothetical protein [K03012]
* SAPIO_CDS7166: hypothetical protein [K03013]
* SAPIO_CDS5815: DNA-directed RNA polymerase [K03014]
* SAPIO_CDS3475: hypothetical protein [K03015]
* SAPIO_CDS0864: DNA-directed RNA polymerases I, II, and III subunit RPABC3 [K03016]
* SAPIO_CDS1404: DNA-directed RNA polymerase [K03007]
* SAPIO_CDS0077: hypothetical protein [K03009]
* SAPIO_CDS9631: hypothetical protein [K03008]
* SAPIO_CDS0436: Cyclin ccl1 [K06634]
* SAPIO_CDS9314: DNA helicase [K10843; EC 5.6.2.4]
* SAPIO_CDS3892: hypothetical protein [K10844; EC 5.6.2.3]
* SAPIO_CDS8666: hypothetical protein [K10845]
* SAPIO_CDS2830: putative RNA polymerase II transcription factor B subunit 1 [K03141]
* SAPIO_CDS5153: TFIIH basal transcription factor complex p47 subunit [K03142]
* SAPIO_CDS6259: RNA polymerase II transcription factor B subunit 2 [K03144]
* SAPIO_CDS1080: hypothetical protein [K10847]
* SAPIO_CDS10613: Replication factor A protein 1 [K07466]
* SAPIO_CDS7216: Uncharacterized protein [K10739]
* SAPIO_CDS10028: DNA repair protein rad16 [K10848; EC 3.1.-.-]
* SAPIO_CDS5443: DNA repair protein rad10 [K10849]
* SAPIO_CDS10435: DNA polymerase delta catalytic subunit [K02327; EC 2.7.7.7]
* SAPIO_CDS9538: DNA polymerase subunit delta-2 [K02328]
* SAPIO_CDS4407: DNA polymerase epsilon catalytic subunit A [K02324; EC 2.7.7.7]
* SAPIO_CDS2577: DNA polymerase epsilon subunit [K02325; EC 2.7.7.7]
* SAPIO_CDS3681: Nardilysin [K02326; EC 2.7.7.7]
* SAPIO_CDS3144: Proliferating cell nuclear antigen [K04802]
* SAPIO_CDS1108: putative replication factor C protein [K10754]
* SAPIO_CDS3409: Replication factor C subunit 2 [K10755]
* SAPIO_CDS8875: Replication factor C subunit 4 [K10755]
* SAPIO_CDS1101: Replication factor C subunit 5 [K10756]
* SAPIO_CDS1155: Replication factor C subunit 3 [K10756]
* SAPIO_CDS5902: DNA ligase [K10747; EC 6.5.1.1, 6.5.1.6, 6.5.1.7]

The pathway described above: Nucleotide excision repair - Scedosporium apiospermum
KEGG pathway sapo03420
Class: Genetic Information Processing > Replication and repair
